Organism: Senegalia massiliensis. Proteins placed by automatic annotation (unreviewed entries).

Sub-pathway: D-glyceraldehyde 3-phosphate and glycerone phosphate from D-glucose
Step 2 of 4: glucose-6-phosphate isomerase (EC 5.3.1.9). Genes: pgi (D3Z33_11390, A0A845R4M3)
  alpha-D-glucose 6-phosphate = beta-D-fructose 6-phosphate [RHEA:11816]
Step 3 of 4: 6-phosphofructokinase (EC 2.7.1.11). Genes: pfkA (D3Z33_15060, A0A845QYY9)
  beta-D-fructose 6-phosphate + ATP = beta-D-fructose 1,6-bisphosphate + ADP + H(+) [RHEA:16109]

Sub-pathway: D-glyceraldehyde 3-phosphate from glycerone phosphate
Step 1 of 1: triose-phosphate isomerase (EC 5.3.1.1). Genes: tpiA (D3Z33_00605, A0A845QTI3)
  D-glyceraldehyde 3-phosphate = dihydroxyacetone phosphate [RHEA:18585]

Sub-pathway: pyruvate from D-glyceraldehyde 3-phosphate
Step 2 of 5: phosphoglycerate kinase (EC 2.7.2.3). Genes: pgk (D3Z33_00600, A0A845QY90)
  (2R)-3-phosphoglycerate + ATP = (2R)-3-phospho-glyceroyl phosphate + ADP [RHEA:14801]
Step 3 of 5: phosphoglycerate mutase (2,3-diphosphoglycerate-dependent) (EC 5.4.2.11); phosphoglycerate mutase (2,3-diphosphoglycerate-independent) (EC 5.4.2.12). Genes: gpmI (D3Z33_00610, A0A845QS47)
  (2R)-2-phosphoglycerate = (2R)-3-phosphoglycerate [RHEA:15901]
Step 4 of 5: phosphopyruvate hydratase (EC 4.2.1.11). Genes: eno (D3Z33_00615, A0A845QV20)
  (2R)-2-phosphoglycerate = phosphoenolpyruvate + H2O [RHEA:10164]
Step 5 of 5: pyruvate kinase (EC 2.7.1.40). Genes: pyk (D3Z33_15055, A0A845R3B2)
  pyruvate + ATP = phosphoenolpyruvate + ADP + H(+) [RHEA:18157]

Pathway: glycolysis (carbohydrate degradation) in Senegalia massiliensis.
